Pyrroloquinoline quinone biosynthesis in Polaromonas naphthalenivorans CJ2

Class: Cofactor biosynthesis. Proteins placed by automatic annotation (unreviewed entries).

Member: pyrroloquinoline-quinone synthase (EC 1.3.3.11). Genes: pqqC (Pnap_0731, A1VK72)
  6-(2-amino-2-carboxyethyl)-7,8-dioxo-1,2,3,4,7,8-hexahydroquinoline-2,4-dicarboxylate + 3 O2 = pyrroloquinoline quinone + 2 H2O2 + 2 H2O + H(+) [RHEA:10692]
Member: PqqA peptide cyclase (EC 1.21.98.4). Genes: pqqE (Pnap_0729, A1VK70)
  [PQQ precursor protein] + S-adenosyl-L-methionine = E-Y cross-linked-[PQQ precursor protein] + 5'-deoxyadenosine + L-methionine + H(+) [RHEA:56836]
Other members. Genes: Pnap_0730 (A1VK71), pqqB (Pnap_0732, A1VK73)
